Vitamin B6 metabolism - Fomitiporia mediterranea
KEGG pathway fme00750
Organism: Fomitiporia mediterranea (Eukaryotes > Fungi > Basidiomycetes > Agaricomycetes)
Derived from the reference map by orthology, which does not show that the pathway is active here.
Class: Metabolism > Metabolism of cofactors and vitamins

[Reactions]
2-Oxo-3-hydroxy-4-phosphobutanoate <=> O-Phospho-4-hydroxy-L-threonine. O-Phospho-4-hydroxy-L-threonine + 2-Oxoglutarate <=> 2-Oxo-3-hydroxy-4-phosphobutanoate + L-Glutamate (R05085, EC 2.6.1.52). Catalysed by phosphoserine aminotransferase: FOMMEDRAFT_119183.
Pyridoxine phosphate => Pyridoxal phosphate. Pyridoxine phosphate + Oxygen <=> Hydrogen peroxide + Pyridoxal phosphate (R00278, EC 1.4.3.5). Catalysed by pyridoxamine 5'-phosphate oxidase: FOMMEDRAFT_170966.
D-Ribose 5-phosphate + D-Glyceraldehyde 3-phosphate + L-Glutamine => Pyridoxal phosphate. D-Ribose 5-phosphate + D-Glyceraldehyde 3-phosphate + L-Glutamine <=> Pyridoxal phosphate + L-Glutamate + 3 H2O + Orthophosphate (R10089, EC 4.3.3.6). Catalysed by pyridoxal 5'-phosphate synthase pdxS subunit: FOMMEDRAFT_139110; pyridoxal 5'-phosphate synthase pdxT subunit: FOMMEDRAFT_169000.
O-Phospho-4-hydroxy-L-threonine => 4-Hydroxy-L-threonine. O-Phospho-4-hydroxy-L-threonine + H2O <=> 4-Hydroxy-L-threonine + Orthophosphate (R05086, EC 4.2.3.1). Catalysed by threonine synthase: FOMMEDRAFT_141203.
Pyridoxine <=> Pyridoxal. Pyridoxine + NADP+ <=> Pyridoxal + NADPH + H+ (R01708, EC 1.1.1.65). Catalysed by pyridoxine 4-dehydrogenase: FOMMEDRAFT_150037, FOMMEDRAFT_164459.
Pyridoxal => Pyridoxal phosphate. ATP + Pyridoxal <=> ADP + Pyridoxal phosphate (R00174, EC 2.7.1.35). Catalysed by pyridoxine kinase: FOMMEDRAFT_72329.
Pyridoxal phosphate => Pyridoxal. Pyridoxal phosphate + H2O <=> Pyridoxal + Orthophosphate (R00173, EC 3.1.3.74). Catalysed by pyridoxal phosphate phosphatase PHOSPHO2: FOMMEDRAFT_107885.
Pyridoxine <=> Pyridoxal. Pyridoxine + Oxygen <=> Pyridoxal + Hydrogen peroxide (R01711, EC 1.4.3.5). Catalysed by pyridoxamine 5'-phosphate oxidase: FOMMEDRAFT_170966.
Pyridoxine => Pyridoxine phosphate. ATP + Pyridoxine <=> ADP + Pyridoxine phosphate (R01909, EC 2.7.1.35). Catalysed by pyridoxine kinase: FOMMEDRAFT_72329.
Pyridoxine phosphate => Pyridoxine. Pyridoxine + Orthophosphate <=> Pyridoxine phosphate + H2O (R01911, EC 3.1.3.74). Catalysed by pyridoxal phosphate phosphatase PHOSPHO2: FOMMEDRAFT_107885.
Pyridoxamine phosphate => Pyridoxal phosphate. Pyridoxamine phosphate + H2O + Oxygen <=> Pyridoxal phosphate + Ammonia + Hydrogen peroxide (R00277, EC 1.4.3.5). Catalysed by pyridoxamine 5'-phosphate oxidase: FOMMEDRAFT_170966.
Pyridoxamine <=> Pyridoxal. Pyridoxamine + H2O + Oxygen <=> Pyridoxal + Ammonia + Hydrogen peroxide (R01710, EC 1.4.3.5). Catalysed by pyridoxamine 5'-phosphate oxidase: FOMMEDRAFT_170966.
Pyridoxamine => Pyridoxamine phosphate. ATP + Pyridoxamine <=> ADP + Pyridoxamine phosphate (R02493, EC 2.7.1.35). Catalysed by pyridoxine kinase: FOMMEDRAFT_72329.
Pyridoxamine phosphate => Pyridoxamine. Pyridoxamine + Orthophosphate <=> Pyridoxamine phosphate + H2O (R02494, EC 3.1.3.74). Catalysed by pyridoxal phosphate phosphatase PHOSPHO2: FOMMEDRAFT_107885.

[Modules complete in this genome]
Pyridoxal phosphate biosynthesis, R5P + glyceraldehyde-3P + glutamine => pyridoxal-P (M00916)
